A KEGG organism pathway
Organism: Mus musculus (house mouse) (Eukaryotes > Animals > Mammals > Rodents)

[Interactions and regulation]
Cd80/Cd86 activates Cd28 by binding.
Tnfsf13 activates Tnfrsf13b and Tnfrsf17 by binding.
Tnfsf13b activates Tnfrsf13b, Tnfrsf17 and Tnfrsf13c by binding.
Madcam1 binds Itga4/Itgb7.
Cxcl12 binds Cxcr4.
Ccl27al group (Ccl27al, Ccl27b, Ccl27a, Ccl28, 100861978 [CCL27]) binds Ccr10.
Ccl25 binds Ccr9.
Igh-VJ558 binds Pigr.
Cd40lg activates Cd40 by binding.
Icosl activates Icos by binding.
Il15 binds Il15ra.
Ltbr activates Map3k14.

[Genes]
H2-Ea (100504404): histocompatibility 2, class II antigen E alpha [K06752]
Aicda (11628): single-stranded DNA cytosine deaminase [K10989; EC 3.5.4.38]
Cd28 (12487): T-cell-specific surface glycoprotein CD28 precursor [K06470]
Cd80 (12519): T-lymphocyte activation antigen CD80 precursor [K05412]
Cd86 (12524): T-lymphocyte activation antigen CD86 precursor [K05413]
Cxcr4 (12767): C-X-C chemokine receptor type 4 isoform 2 [K04189]
Ccr9 (12769): C-C chemokine receptor type 9 [K04184]
Ccr10 (12777): C-C chemokine receptor type 10 [K04185]
H2-Aa (14960): histocompatibility 2, class II antigen A, alpha precursor [K06752]
H2-Ab1 (14961): histocompatibility 2, class II antigen A, beta 1 precursor [K06752]
H2-Eb1 (14969): H-2 class II histocompatibility antigen, I-E beta chain precursor [K06752]
H2-DMa (14998): class II histocompatibility antigen, M alpha chain precursor [K06752]
H2-DMb1 (14999): class II histocompatibility antigen, M beta 1 chain precursor [K06752]
H2-DMb2 (15000): histocompatibility 2, class II, locus Mb2 precursor [K06752]
H2-Oa (15001): histocompatibility 2, O region alpha locus precursor [K06752]
H2-Ob (15002): histocompatibility 2, O region beta locus precursor [K06752]
Il10 (16153): interleukin-10 precursor [K05443]
Il15 (16168): interleukin-15 preproprotein [K05433]
Il15ra (16169): interleukin-15 receptor subunit alpha isoform 1 precursor [K05074]
Il2 (16183): interleukin-2 precursor [K05429]
Il4 (16189): interleukin-4 precursor [K05430]
Il5 (16191): interleukin-5 precursor [K05428]
Il6 (16193): interleukin-6 isoform 1 precursor [K05405]
Itga4 (16401): integrin alpha-4 precursor [K06483]
Itgb7 (16421): integrin beta-7 precursor [K06590]
Ltbr (17000): tumor necrosis factor receptor superfamily member 3 precursor [K03159]
Madcam1 (17123): mucosal addressin cell adhesion molecule 1 isoform 2 precursor [K06779]
Pigr (18703): polymeric immunoglobulin receptor precursor [K13073]
Ccl25 (20300): C-C motif chemokine 25 precursor [K13072]
Cxcl12 (20315): stromal cell-derived factor 1 isoform beta precursor [K10031]
Tgfb1 (21803): transforming growth factor beta-1 proprotein preproprotein [K13375]
Tnfrsf17 (21935): tumor necrosis factor receptor superfamily member 17 [K05153]
Cd40 (21939): tumor necrosis factor receptor superfamily member 5 isoform 1 precursor [K03160]
Cd40lg (21947): CD40 ligand [K03161]
Tnfsf13b (24099): tumor necrosis factor ligand superfamily member 13B isoform 1 [K05476]
H2-Eb2 (381091): histocompatibility 2, class II antigen E beta2 [K06752]
Icosl (50723): ICOS ligand precursor [K06710]
Map3k14 (53859): mitogen-activated protein kinase kinase kinase 14 [K04466; EC 2.7.11.25]
Icos (54167): inducible T-cell costimulator precursor [K06713]
Ccl28 (56838): C-C motif chemokine 28 precursor [K05513]
Tnfrsf13b (57916): tumor necrosis factor receptor superfamily member 13B [K05150]
Tnfsf13 (69583): tumor necrosis factor ligand superfamily member 13 isoform 1 [K05475]
Tnfrsf13c (72049): tumor necrosis factor receptor superfamily member 13C isoform 1 [K05151]

[Compounds on the reference map, across all species]
Retinoate; 9-cis-Retinoic acid

This pathway is Intestinal immune network for IgA production - Mus musculus (house mouse).
KEGG pathway mmu04672
Class: Organismal Systems > Immune system

The intestine is the largest lymphoid tissue in the body. One striking feature of intestinal immunity is its ability to generate great amounts of noninflammatory immunoglobulin A (IgA) antibodies that serve as the first line of defense against microorganisms. The basic map of IgA production includes induction of mucosal B cells in the Peyer's patches, circulation through the bloodstream and homing to intestinal mucosa of IgA-commited plasma cells, and local antibody production for export across the intestinal membranes. Multiple cytokines, including TGF-{beta}, IL-10, IL-4, IL-5, and IL-6, are required to promote IgA class switching and terminal differentiation process of the B cells. Secreted IgA promotes immune exclusion by entrapping dietary antigens and microorganisms in the mucus and functions for neutralization of toxins and pathogenic microbes.

[Related pathways]
Antigen processing and presentation; T cell receptor signaling pathway; B cell receptor signaling pathway; Leukocyte transendothelial migration

[References]
Fagarasan S and Honjo T. Intestinal IgA synthesis: regulation of front-line body defences. Nat Rev Immunol 3:63-72 (2003) doi:10.1038/nri982
Macpherson AJ et al. The immune geography of IgA induction and function. Mucosal Immunol 1:11-22 (2008) doi:10.1038/mi.2007.6
Kunisawa J and Kiyono H. A marvel of mucosal T cells and secretory antibodies for the creation of first lines of defense. Cell Mol Life Sci 62:1308-21 (2005) doi:10.1007/s00018-005-5035-1
Cerutti A and Rescigno M. The biology of intestinal immunoglobulin A responses. Immunity 28:740-50 (2008) doi:10.1016/j.immuni.2008.05.001
Tsuji M et al. Dynamic interactions between bacteria and immune cells leading to intestinal IgA synthesis. Semin Immunol 20:59-66 (2008) doi:10.1016/j.smim.2007.12.003
Corthesy B. Roundtrip ticket for secretory IgA: role in mucosal homeostasis? J Immunol 178:27-32 (2007) doi:10.4049/jimmunol.178.1.27
Suzuki K and Fagarasan S. How host-bacterial interactions lead to IgA synthesis in the gut. Trends Immunol 29:523-31 (2008) doi:10.1016/j.it.2008.08.001
Mora JR and von Andrian UH. Differentiation and homing of IgA-secreting cells. Mucosal Immunol 1:96-109 (2008) doi:10.1038/mi.2007.14
Suzuki K et al. Intestinal IgA synthesis: a primitive form of adaptive immunity that regulates microbial communities in the gut. Semin Immunol 19:127-35 (2007) doi:10.1016/j.smim.2006.10.001
Cerutti A. The regulation of IgA class switching. Nat Rev Immunol 8:421-34 (2008) doi:10.1038/nri2322
